L-cysteine biosynthesis in Neomonachus schauinslandi

Class: Amino-acid biosynthesis. Proteins placed by automatic annotation (unreviewed entries).

Sub-pathway: L-cysteine from L-homocysteine and L-serine
Step 1 of 2: cystathionine beta-synthase (EC 4.2.1.22). Genes: CBS (A0A2Y9G714)
  L-homocysteine + L-serine = L,L-cystathionine + H2O [RHEA:10112]
Step 2 of 2: cystathionine gamma-lyase (EC 4.4.1.1); homocysteine desulfhydrase (EC 4.4.1.2). Genes: CTH (A0A2Y9G441)
  L,L-cystathionine + H2O = 2-oxobutanoate + L-cysteine + NH4(+) [RHEA:14005]
  L-cysteine + H2O = hydrogen sulfide + pyruvate + NH4(+) + H(+) [RHEA:24931]
  L-homoserine = 2-oxobutanoate + NH4(+) [RHEA:24923]
  L-homocysteine + H2O = 2-oxobutanoate + hydrogen sulfide + NH4(+) + H(+) [RHEA:14501]
  L-selenocystathionine + H2O = L-selenocysteine + 2-oxobutanoate + NH4(+) [RHEA:31151]
